Organism: Halococcus morrhuae DSM 1307. Proteins placed by automatic annotation (unreviewed entries).

Sub-pathway: protein N(6)-(lipoyl)lysine from octanoyl-[acyl-carrier-protein]
Step 2 of 2: lipoyl synthase (EC 2.8.1.8). Genes: lipA (C448_03506, M0MV42)
  [[Fe-S] cluster scaffold protein carrying a second [4Fe-4S](2+) cluster] + N(6)-octanoyl-L-lysyl-[protein] + 2 oxidized [2Fe-2S]-[ferredoxin] + 2 S-adenosyl-L-methionine + 4 H(+) = [[Fe-S] cluster scaffold protein] + N(6)-[(R)-dihydrolipoyl]-L-lysyl-[protein] + 4 Fe(3+) + 2 hydrogen sulfide + 2 5'-deoxyadenosine + 2 L-methionine + 2 reduced [2Fe-2S]-[ferredoxin] [RHEA:16585]

Pathway: protein lipoylation via endogenous pathway (protein modification) in Halococcus morrhuae DSM 1307.
